Subunit: PHF10
Organism: Homo sapiens

Predicted complexes listed under this subunit:
1. RNASEH1, CLEC3A, PHF10 [hu.MAP2]